Pathway: Cyanoamino acid metabolism - Corynebacterium frankenforstense
KEGG pathway cfk00460
Organism: Corynebacterium frankenforstense (Prokaryotes > Bacteria > Actinomycetota > Corynebacterium)
Derived from the reference map by orthology, which does not show that the pathway is active here.
Class: Metabolism > Metabolism of other amino acids

Reactions:
- Formamide => Ammonia. Formamide + H2O <=> Formate + Ammonia (R00524, EC 3.5.1.49). Catalysed by formamidase: CFRA_00980.
- L-Asparagine => L-Aspartate. L-Asparagine + H2O <=> L-Aspartate + Ammonia (R00485, EC 3.5.1.1). Catalysed by L-asparaginase: CFRA_03220.
- Dhurrin => (S)-4-Hydroxymandelonitrile. Dhurrin + H2O <=> (S)-4-Hydroxymandelonitrile + beta-D-Glucose (R10035, EC 3.2.1.21). Catalysed by beta-glucosidase: CFRA_01335.
- Glycine <=> L-Serine. 5,10-Methylenetetrahydrofolate + Glycine + H2O <=> Tetrahydrofolate + L-Serine (R00945, EC 2.1.2.1). Catalysed by glycine hydroxymethyltransferase: CFRA_04025.
- Prunasin => Mandelonitrile. Prunasin + H2O <=> Mandelonitrile + D-Glucose (R02558, EC 3.2.1.21). Catalysed by beta-glucosidase: CFRA_01335.
- Amygdalin => Prunasin. Prunasin + D-Glucose <=> Amygdalin + H2O (R02985, EC 3.2.1.21). Catalysed by beta-glucosidase: CFRA_01335.
- Lotaustralin => (2R)-2-Hydroxy-2-methylbutanenitrile. Lotaustralin + H2O <=> (2R)-2-Hydroxy-2-methylbutanenitrile + beta-D-Glucose (R10039, EC 3.2.1.21). Catalysed by beta-glucosidase: CFRA_01335.
- Linamarin => Acetone cyanohydrin. Linamarin + H2O <=> Acetone cyanohydrin + beta-D-Glucose (R10040, EC 3.2.1.21). Catalysed by beta-glucosidase: CFRA_01335.
